MapMan bin: Cell cycle organisation > germline development > central cell fertilization
Species: Spirodela polyrhiza
Database: MapMan bin assignment (PLAZA 5.0)
Identifier: 13.7.3
Parent bin: Cell cycle organisation > germline development
Child terms with annotated genes: Cell cycle organisation > germline development > central cell fertilization > regulatory factor (GLAUCE) (1)

Cell cycle organisation > germline development > central cell fertilization > regulatory factor (GLAUCE) (1):
- Spipo4G0069700
